Organism: Jannaschia pohangensis. Proteins placed by automatic annotation (unreviewed entries).

Sub-pathway: L-glutamate 5-semialdehyde from L-glutamate
Step 1 of 2: glutamate 5-kinase (EC 2.7.2.11). Genes: proB (SAMN04488095_0382, A0A1I3GYQ6)
  L-glutamate + ATP = L-glutamyl 5-phosphate + ADP [RHEA:14877]
Step 2 of 2: glutamate-5-semialdehyde dehydrogenase (EC 1.2.1.41). Genes: proA (SAMN04488095_0383, A0A1I3GYF4)
  L-glutamate 5-semialdehyde + phosphate + NADP(+) = L-glutamyl 5-phosphate + NADPH + H(+) [RHEA:19541]

Sub-pathway: L-proline from L-glutamate 5-semialdehyde
Step 1 of 1: pyrroline-5-carboxylate reductase (EC 1.5.1.2). Genes: proC (SAMN04488095_2538, A0A1I3QHR5)
  L-proline + NAD(+) = (S)-1-pyrroline-5-carboxylate + NADH + 2 H(+) [RHEA:14105]
  L-proline + NADP(+) = (S)-1-pyrroline-5-carboxylate + NADPH + 2 H(+) [RHEA:14109]

Pathway: L-proline biosynthesis (amino-acid biosynthesis) in Jannaschia pohangensis.
